LOC107405484 targets
Ziziphus jujuba, PlantRegMap

Product: bZIP transcription factor TGA10
Method: promoter motif matches that lie in conserved elements or pass the FunTFBS conservation filter

Targets with a functional binding site (FunTFBS) (16):
LOC107403783, LOC107403959, LOC107404515, LOC107407364, LOC107407389, LOC107411328, LOC107413601, LOC107413678, LOC107424301, LOC107424388, LOC107425090, LOC107429864, LOC107430378, LOC107430803, LOC107431691, LOC107433338

Targets with a motif in a conserved element (56):
LOC107434515, LOC107405503, LOC107425911, LOC107427741, LOC107415982, LOC107435703, LOC107418302, LOC107404190, LOC107407057, LOC107412530, LOC107431455, LOC107424276, LOC107415970, LOC107428853, LOC107420142, LOC107404089, LOC107413755, LOC107421097, LOC107428711, LOC107422472, LOC107422846, LOC107433221, LOC107431437, LOC107406632, LOC107412229,
LOC107425089, LOC107415073, LOC107424599, LOC107406955, LOC107426089, LOC107416698, LOC107424395, LOC107425903, LOC107404697, LOC107424581, LOC107430721, LOC107421452, LOC107435010, LOC107404779, LOC107406060, LOC107427085, LOC107423733, LOC107414223, LOC107426740, LOC107421948, LOC107424879, LOC107426092, LOC107413944, LOC107427501, LOC107414572,
LOC107427739, LOC107433771, LOC107404749, LOC107422473, LOC107411601, LOC107425989
